Phosphatidylglycerol biosynthesis in Spartinivicinus marinus

Class: Phospholipid metabolism. Proteins placed by automatic annotation (unreviewed entries).

Sub-pathway: phosphatidylglycerol from CDP-diacylglycerol
Step 2 of 2: phosphatidylglycerophosphatase (EC 3.1.3.27). Genes: H0A36_17815 (A0A853IFE0)
  a 1,2-diacyl-sn-glycero-3-phospho-(1'-sn-glycero-3'-phosphate) + H2O = a 1,2-diacyl-sn-glycero-3-phospho-(1'-sn-glycerol) + phosphate [RHEA:33751]
